arsenate reduction (respiratory)

Organism: Zea mays M162W
Source: MaizeGDB_E2P2_M162W E2P2 pathway table (computationally predicted pathway/genome database)

Identifier: PWY-4601
Pathway class: Anaerobic Respiration
Expected taxonomic range: Bacteria

Steps:
1. arsenous acid + an oxidized electron carrier + H2O <=> arsenate + a reduced two electron carrier + 2 H+ (EC 1.20.99.1; 1.20.99.1-RXN)
   enzyme: arsenate reductase (donor), encoded by Zm00033ab027420, Zm00033ab282550, Zm00033ab416440

Genes (3): Zm00033ab027420, Zm00033ab282550, Zm00033ab416440
